Organism: Setaria viridis
Source: PlantRegMap
Method: promoter scan with the factor's binding motif, no further support

Genes with the motif in their promoter (286):
Sevir.8G008000, Sevir.8G255100, Sevir.9G023300, Sevir.5G101900, Sevir.3G296000, Sevir.2G324100, Sevir.9G471700, Sevir.7G133400, Sevir.4G146800, Sevir.2G124900, Sevir.2G194600, Sevir.5G364000, Sevir.3G249200, Sevir.1G182300, Sevir.9G346100, Sevir.3G403100, Sevir.9G356300, Sevir.1G218300, Sevir.9G038600, Sevir.9G315800, Sevir.9G025300, Sevir.6G078900, Sevir.2G193300, Sevir.2G198700, Sevir.J008300,
Sevir.6G086900, Sevir.8G021700, Sevir.2G284200, Sevir.8G136500, Sevir.1G034100, Sevir.8G263400, Sevir.J008700, Sevir.5G442600, Sevir.7G206200, Sevir.2G264500, Sevir.3G344900, Sevir.2G091800, Sevir.8G083300, Sevir.4G237500, Sevir.5G280400, Sevir.1G103500, Sevir.2G007300, Sevir.7G071900, Sevir.8G119900, Sevir.4G020800, Sevir.6G198200, Sevir.9G357300, Sevir.6G213600, Sevir.8G063600, Sevir.4G090300,
Sevir.3G069100, Sevir.5G232300, Sevir.1G267800, Sevir.4G238100, Sevir.4G059300, Sevir.5G272500, Sevir.2G428900, Sevir.7G045000, Sevir.1G241700, Sevir.5G379300, Sevir.4G197100, Sevir.1G167900, Sevir.5G019500, Sevir.8G166900, Sevir.3G298700, Sevir.8G129800, Sevir.7G303500, Sevir.3G124900, Sevir.9G279400, Sevir.9G169700, Sevir.7G249100, Sevir.5G053900, Sevir.6G017300, Sevir.J006500, Sevir.3G248500,
Sevir.3G034000, Sevir.5G369600, Sevir.9G051400, Sevir.4G057700, Sevir.9G434900, Sevir.9G571800, Sevir.2G349800, Sevir.9G516500, Sevir.8G234500, Sevir.7G312500, Sevir.5G035800, Sevir.2G441100, Sevir.5G056800, Sevir.2G079300, Sevir.9G263900, Sevir.7G182300, Sevir.3G348400, Sevir.9G466700, Sevir.6G196000, Sevir.2G389600, Sevir.9G372700, Sevir.7G308400, Sevir.4G178400, Sevir.2G201900, Sevir.7G090500,
Sevir.5G179200, Sevir.2G191700, Sevir.5G188900, Sevir.7G242100, Sevir.1G276500, Sevir.5G268100, Sevir.4G130100, Sevir.1G285500, Sevir.2G211900, Sevir.4G264800, Sevir.5G254300, Sevir.4G023800, Sevir.6G156300, Sevir.6G020700, Sevir.3G348000, Sevir.9G172700, Sevir.4G063700, Sevir.9G451800, Sevir.2G257900, Sevir.7G323500, Sevir.3G381600, Sevir.6G202100, Sevir.2G070700, Sevir.3G163600, Sevir.7G042900,
Sevir.3G328400, Sevir.9G527800, Sevir.4G083800, Sevir.6G182800, Sevir.8G155600, Sevir.9G094200, Sevir.6G168600, Sevir.1G153800, Sevir.9G113700, Sevir.1G324000, Sevir.2G007400, Sevir.9G437700, Sevir.2G094200, Sevir.2G257800, Sevir.7G037800, Sevir.5G158800, Sevir.2G105800, Sevir.4G168200, Sevir.3G403800, Sevir.1G306200, Sevir.6G037500, Sevir.5G341000, Sevir.9G359400, Sevir.9G087900, Sevir.4G115600,
Sevir.6G234700, Sevir.9G351100, Sevir.7G197400, Sevir.3G260700, Sevir.2G432200, Sevir.2G094900, Sevir.1G147300, Sevir.4G102300, Sevir.4G176800, Sevir.3G051800, Sevir.7G005800, Sevir.7G159700, Sevir.5G201100, Sevir.9G334800, Sevir.4G014700, Sevir.3G281600, Sevir.2G109900, Sevir.5G097100, Sevir.6G197200, Sevir.6G100400, Sevir.1G193300, Sevir.7G045100, Sevir.2G150200, Sevir.9G041900, Sevir.4G187500,
Sevir.4G103400, Sevir.9G339600, Sevir.5G025900, Sevir.5G457600, Sevir.2G035100, Sevir.2G174800, Sevir.3G233900, Sevir.9G469700, Sevir.3G392400, Sevir.4G047600, Sevir.9G534400, Sevir.1G091300, Sevir.3G350700, Sevir.8G048400, Sevir.6G213700, Sevir.5G076200, Sevir.2G088200, Sevir.3G194500, Sevir.5G033500, Sevir.7G058900, Sevir.4G063100, Sevir.5G328600, Sevir.1G214200, Sevir.3G198300, Sevir.3G056100,
Sevir.3G362800, Sevir.8G158500, Sevir.9G437300, Sevir.4G062800, Sevir.4G133300, Sevir.5G379200, Sevir.6G167600, Sevir.3G379600, Sevir.4G062700, Sevir.3G112700, Sevir.4G063400, Sevir.6G130100, Sevir.1G006300, Sevir.1G322100, Sevir.9G448100, Sevir.4G177000, Sevir.1G220300, Sevir.9G298800, Sevir.9G463100, Sevir.3G118600, Sevir.5G061000, Sevir.2G285400, Sevir.2G359000, Sevir.6G146700, Sevir.9G550000,
Sevir.4G048200, Sevir.2G278200, Sevir.3G053400, Sevir.9G558900, Sevir.2G329100, Sevir.6G058000, Sevir.6G066200, Sevir.2G226100, Sevir.6G143700, Sevir.9G028400, Sevir.2G368600, Sevir.4G184000, Sevir.9G167300, Sevir.3G256400, Sevir.9G096100, Sevir.3G069300, Sevir.3G355700, Sevir.9G487500, Sevir.6G153100, Sevir.6G067500, Sevir.5G220500, Sevir.3G426700, Sevir.9G363600, Sevir.4G249400, Sevir.5G242100,
Sevir.7G267900, Sevir.6G059300, Sevir.3G424700, Sevir.5G117700, Sevir.5G199500, Sevir.8G257700, Sevir.3G417900, Sevir.2G063800, Sevir.1G101500, Sevir.2G374700, Sevir.9G051300, Sevir.5G280800, Sevir.4G162900, Sevir.7G025400, Sevir.4G002800, Sevir.2G245900, Sevir.4G137900, Sevir.9G038400, Sevir.8G242500, Sevir.1G135500, Sevir.4G300900, Sevir.3G354500, Sevir.1G319700, Sevir.5G354300, Sevir.4G063000,
Sevir.7G019100, Sevir.8G095800, Sevir.8G180300, Sevir.8G196000, Sevir.5G371900, Sevir.9G074100, Sevir.2G336000, Sevir.8G146400, Sevir.1G161500, Sevir.6G009100, Sevir.6G154400

Regulon: Sevir.2G378700 targets
